MapMan bin: Lipid metabolism > fatty acid metabolism > acetyl-CoA generation > plastidial pyruvate dehydrogenase complex > E1 pyruvate dehydrogenase subcomplex > subunit alpha
Species: Manihot esculenta
Database: MapMan bin assignment (MapMan store resource 540)
Identifier: 5.1.2.2.1.1
Parent bin: Lipid metabolism > fatty acid metabolism > acetyl-CoA generation > plastidial pyruvate dehydrogenase complex > E1 pyruvate dehydrogenase subcomplex

Genes assigned to this bin (2):
- LOC110614057 (pyruvate dehydrogenase E1 component subunit alpha-3, chloroplastic)
- LOC110615708 (pyruvate dehydrogenase E1 component subunit alpha-3, chloroplastic)
